Protoporphyrin-IX biosynthesis in Actinomadura harenae

Class: Porphyrin-containing compound metabolism. Proteins placed by automatic annotation (unreviewed entries).

Sub-pathway: 5-aminolevulinate from L-glutamyl-tRNA(Glu)
Step 1 of 2: glutamyl-tRNA reductase (EC 1.2.1.70). Genes: hemA (EBO15_01965, A0A3M2MFN7)
  (S)-4-amino-5-oxopentanoate + tRNA(Glu) + NADP(+) = L-glutamyl-tRNA(Glu) + NADPH + H(+) [RHEA:12344]
Step 2 of 2: glutamate-1-semialdehyde 2,1-aminomutase (EC 5.4.3.8). Genes: hemL (EBO15_01930, A0A3M2MDP1)
  (S)-4-amino-5-oxopentanoate = 5-aminolevulinate [RHEA:14265]

Sub-pathway: coproporphyrinogen-III from 5-aminolevulinate
Step 1 of 4: porphobilinogen synthase (EC 4.2.1.24). Genes: hemB (EBO15_01950, A0A3M2MDT3)
  2 5-aminolevulinate = porphobilinogen + 2 H2O + H(+) [RHEA:24064]
Step 4 of 4: uroporphyrinogen decarboxylase (EC 4.1.1.37). Genes: hemE (EBO15_34560, A0A3M2LSK9)
  uroporphyrinogen III + 4 H(+) = coproporphyrinogen III + 4 CO2 [RHEA:19865]
